SFTPA1
Organism: Homo sapiens
Evidence: text mining, prediction, high-throughput screens or automatic expansion of pathway diagrams; not curated as such by hand
Identifier: Q8IWL2
Protein name: Pulmonary surfactant-associated protein A1

Text-mined or predicted regulation:
1. NR3C1 (Glucocorticoid receptor) represses transcription of SFTPA1 [GEREDB; PMID 17003084, 18079322]
2. CEBPD (CCAAT/enhancer-binding protein delta) induces transcription of SFTPA1 [GEREDB; PMID 15564781]
3. FOS (Protein c-Fos) induces transcription of SFTPA1 [GEREDB; PMID 20688121]
4. MYB (Transcriptional activator Myb) induces transcription of SFTPA1 [GEREDB; PMID 10488087]
5. MYBL2 (Myb-related protein B) induces transcription of SFTPA1 [GEREDB; PMID 10488087]
6. NCOA2 (Nuclear receptor coactivator 2) induces transcription of SFTPA1 [GEREDB; PMID 19264843]
7. USF1 (Upstream stimulatory factor 1) induces transcription of SFTPA1 [GEREDB; PMID 9287355]
8. Transcription factors without a cited paper, each regulates transcription of SFTPA1: JUN, MYC, POU2F1 [RegNetwork, TRED, DoRothEA confidence D]